Organism: Lolium perenne
Source: MapMan bin assignment (PLAZA 5.0)

Subunit 2 (1):
V3.Lp_chr1_0G9208

MapMan bin: RNA biosynthesis > DNA-dependent RNA polymerase (Pol) complexes > Pol I catalytic components
Identifier: 15.1.1
Parent bin: RNA biosynthesis > DNA-dependent RNA polymerase (Pol) complexes
Child terms with annotated genes: RNA biosynthesis > DNA-dependent RNA polymerase (Pol) complexes > Pol I catalytic components > subunit 2 (1)
